# EGFR tyrosine kinase inhibitor resistance - Marmota marmota marmota (Alpine marmot)
KEGG pathway mmma01521
Organism: Marmota marmota marmota (Alpine marmot) (Eukaryotes > Animals > Mammals > Rodents)
The steps and any description are KEGG's general ones. This genome's genes are matched to them by orthology.
Class: Human Diseases > Drug resistance: antineoplastic

## Interactions and regulation (reference wiring, genes placed by orthology)
Egf activates Egfr and the complex of Erbb2 + Egfr.
The complex of Erbb2 + Egfr activates Jak1/Jak2, Gab1, Plcg1/Plcg2 and Shc1 group (Shc1, Shc2, Shc3, Shc4, 107146439 [SHC1]).
Jak1/Jak2 activates Stat3 by phosphorylation.
Stat3 binds Stat3.
Gab1 activates Pik3cb group (Pik3cb, Pik3ca, Pik3cd, Pik3r1, Pik3r3, Pik3r2).
Pik3cb group activates Phosphatidylinositol-3,4,5-trisphosphate.
Phosphatidylinositol-3,4,5-trisphosphate activates Akt3/Akt1/Akt2.
Akt3/Akt1/Akt2 activates Mtor by phosphorylation.
Akt3/Akt1/Akt2 inhibits Bad, Gsk3b and Foxo3 by phosphorylation.
Foxo3 induces expression of Bcl2l11.
Mtor activates Rps6kb1/Rps6kb2 by phosphorylation.
Mtor inhibits Eif4ebp1/107151960 [EIF4EBP1] by phosphorylation.
Rps6kb1/Rps6kb2 activates Rps6/107145533 [RP-S6e].
Eif4ebp1/107151960 [EIF4EBP1] inhibits Eif4e2 group (Eif4e2, Eif4e, Eif4e1b, 107135711 [EIF4E], 107138453 [EIF4E], 107147118 [EIF4E]).
Shc1 group activates Grb2.
Grb2 activates Sos1/Sos2.
Sos1/Sos2 activates Hras/Kras/Nras.
Hras/Kras/Nras activates Braf/Raf1/Araf.
Braf/Raf1/Araf activates Map2k1/Map2k2 by phosphorylation.
Map2k1/Map2k2 activates Mapk3/Mapk1 by phosphorylation.
Mapk3/Mapk1 inhibits Bcl2l11 by phosphorylation.
Bcl2l11 activates Bax.
Bcl2l11 inhibits Bcl2l1 group (Bcl2l1, 107142240 [BCL2L1], 107143681 [BCL2L1], 107153030 [BCL2L1]) and Bcl2.
Bcl2l1 group inhibits Bax.
Bcl2 inhibits Bax.
Plcg1/Plcg2 activates Diacylglycerol.
Diacylglycerol activates Prkca/Prkcb/Prkcg.
Prkca/Prkcb/Prkcg indirectly activates Braf/Raf1/Araf.
Egfr activates Jak1/Jak2, Gab1, Plcg1/Plcg2 and Shc1 group.
Egfr activates Jak1/Jak2, Gab1, Plcg1/Plcg2 and Shc1 group.
Tgfa activates Egfr and the complex of Erbb2 + Egfr.
Gefitinib (JP19/USAN/INN) inhibits Egfr (this link is lost in the disease state).
Erlotinib (INN) inhibits Egfr (this link is lost in the disease state).
Nrg1/Nrg2 activates Egfr and Erbb2.
Erbb2 activates Jak1/Jak2, Gab1, Plcg1/Plcg2 and Shc1 group.
Pten inhibits Phosphatidylinositol-3,4,5-trisphosphate (this link is lost in the disease state).
Hgf activates Met.
Met activates Jak1/Jak2, Gab1, Plcg1/Plcg2 and Shc1 group.
Met activates Jak1/Jak2, Gab1, Plcg1/Plcg2 and Shc1 group.
Igf1 activates Igf1r.
Igf1r activates Jak1/Jak2, Gab1, Plcg1/Plcg2 and Shc1 group.
Vegfa activates Kdr.
Kdr activates Jak1/Jak2, Gab1, Plcg1/Plcg2 and Shc1 group.
Pdgfa/Pdgfc/Pdgfd activates Pdgfra/Pdgfrb.
Pdgfra/Pdgfrb activates Jak1/Jak2, Gab1, Plcg1/Plcg2 and Shc1 group.
Nf1 inhibits Hras/Kras/Nras (this link is lost in the disease state).
Gas6 activates Axl.
Axl activates Jak1/Jak2, Gab1, Plcg1/Plcg2 and Shc1 group.
Il6 activates Il6r.
Il6r activates Jak1/Jak2, Gab1, Plcg1/Plcg2 and Shc1 group.
Fgfr2/Fgfr3 activates Jak1/Jak2, Gab1, Plcg1/Plcg2 and Shc1 group.

## Genes
Pik3cb (107143149): phosphatidylinositol 4,5-bisphosphate 3-kinase catalytic subunit beta isoform isoform X1 [K00922; EC 2.7.1.153]
Pik3ca (107149519): phosphatidylinositol 4,5-bisphosphate 3-kinase catalytic subunit alpha isoform [K00922; EC 2.7.1.153]
Pik3cd (107155522): phosphatidylinositol 4,5-bisphosphate 3-kinase catalytic subunit delta isoform isoform X1 [K00922; EC 2.7.1.153]
Pten (107153335): phosphatidylinositol 3,4,5-trisphosphate 3-phosphatase and dual-specificity protein phosphatase PTEN isoform X1 [K01110; EC 3.1.3.16, 3.1.3.48, 3.1.3.67]
Plcg1 (107138082): 1-phosphatidylinositol 4,5-bisphosphate phosphodiesterase gamma-1 [K01116; EC 3.1.4.11]
Bad (107135974): bcl2-associated agonist of cell death [K02158]
Bax (107151268): apoptosis regulator BAX isoform X1 [K02159]
Bcl2 (107139463): apoptosis regulator Bcl-2 isoform X1 [K02161]
Pik3r1 (107139438): phosphatidylinositol 3-kinase regulatory subunit alpha isoform X2 [K02649]
Pik3r3 (107141811): phosphatidylinositol 3-kinase regulatory subunit gamma [K02649]
Pik3r2 (107145061): phosphatidylinositol 3-kinase regulatory subunit beta [K02649]
Prkca (107158309): protein kinase C alpha type [K02677; EC 2.7.11.13]
Hras (107157108): GTPase HRas isoform X1 [K02833]
107145533: small subunit ribosomal protein S6e [K02991]
Rps6 (107156498): small subunit ribosomal protein S6e [K02991]
Gsk3b (107136282): glycogen synthase kinase-3 beta isoform X1 [K03083; EC 2.7.11.26]
Sos1 (107137015): son of sevenless homolog 1 [K03099]
Sos2 (107143517): son of sevenless homolog 2 [K03099]
107135711: translation initiation factor 4E [K03259]
107138453: translation initiation factor 4E [K03259]
Eif4e2 (107138797): translation initiation factor 4E [K03259]
Eif4e (107141331): translation initiation factor 4E [K03259]
Eif4e1b (107144628): translation initiation factor 4E [K03259]
107147118: translation initiation factor 4E [K03259]
Egf (107141390): LOW QUALITY PROTEIN: pro-epidermal growth factor [K04357]
Pdgfa (107155905): platelet-derived growth factor subunit A [K04359]
Egfr (107146095): epidermal growth factor receptor isoform X1 [K04361; EC 2.7.10.1]
Pdgfra (107139238): platelet-derived growth factor receptor alpha [K04363; EC 2.7.10.1]
Grb2 (107157785): growth factor receptor-bound protein 2 [K04364]
Braf (107149118): serine/threonine-protein kinase B-raf isoform X7 [K04365; EC 2.7.11.1]
Raf1 (107150090): RAF proto-oncogene serine/threonine-protein kinase isoform X2 [K04366; EC 2.7.11.1]
Map2k1 (107138000): dual specificity mitogen-activated protein kinase kinase 1 isoform X1 [K04368; EC 2.7.12.2]
Map2k2 (107157283): dual specificity mitogen-activated protein kinase kinase 2 [K04369; EC 2.7.12.2]
Mapk3 (107146562): mitogen-activated protein kinase 3 [K04371; EC 2.7.11.24]
Mapk1 (107154676): mitogen-activated protein kinase 1 [K04371; EC 2.7.11.24]
Jak2 (107148240): tyrosine-protein kinase JAK2 isoform X1 [K04447; EC 2.7.10.2]
Akt3 (107140468): RAC-gamma serine/threonine-protein kinase isoform X2 [K04456; EC 2.7.11.1]
Akt1 (107151082): RAC-alpha serine/threonine-protein kinase isoform X1 [K04456; EC 2.7.11.1]
Akt2 (107151462): RAC-beta serine/threonine-protein kinase isoform X1 [K04456; EC 2.7.11.1]
Bcl2l1 (107139077): bcl-2-like protein 1 isoform X1 [K04570]
107142240: LOW QUALITY PROTEIN: bcl-2-like protein 1 [K04570]
107143681: bcl-2-like protein 1 [K04570]
107153030: bcl-2-like protein 1 [K04570]
Rps6kb1 (107150382): ribosomal protein S6 kinase beta-1 isoform X1 [K04688; EC 2.7.11.1]
Rps6kb2 (107157003): ribosomal protein S6 kinase beta-2 isoform X1 [K04688; EC 2.7.11.1]
Stat3 (107150570): signal transducer and activator of transcription 3 isoform X1 [K04692]
Il6r (107156605): interleukin-6 receptor subunit alpha [K05055]
Erbb2 (107160020): receptor tyrosine-protein kinase erbB-2 [K05083; EC 2.7.10.1]
Igf1r (107148359): insulin-like growth factor 1 receptor [K05087; EC 2.7.10.1]
Pdgfrb (107154281): platelet-derived growth factor receptor beta [K05089; EC 2.7.10.1]
Fgfr2 (107152829): fibroblast growth factor receptor 2 isoform X1 [K05093; EC 2.7.10.1]
Fgfr3 (107139080): fibroblast growth factor receptor 3 isoform X2 [K05094; EC 2.7.10.1]
Kdr (107139241): vascular endothelial growth factor receptor 2 isoform X1 [K05098; EC 2.7.10.1]
Met (107144489): hepatocyte growth factor receptor isoform X1 [K05099; EC 2.7.10.1]
Axl (107151431): tyrosine-protein kinase receptor UFO isoform X1 [K05115; EC 2.7.10.1]
Il6 (107146026): interleukin-6 [K05405]
Vegfa (107143955): vascular endothelial growth factor A isoform X1 [K05448]
Pdgfc (107141288): platelet derived growth factor C/D [K05450]
Pdgfd (107145711): platelet derived growth factor C/D [K05450]
Nrg1 (107155369): neuregulin 1 [K05455]
Nrg2 (107151312): neuregulin 2 [K05456]
Igf1 (107139962): insulin-like growth factor I isoform X1 [K05459]
Hgf (107144587): hepatocyte growth factor isoform X1 [K05460]
Gas6 (107140728): growth arrest-specific 6 [K05464]
Plcg2 (107150868): 1-phosphatidylinositol 4,5-bisphosphate phosphodiesterase gamma-2 isoform X2 [K05859; EC 3.1.4.11]
107146439: SHC-transforming protein 1 [K06279]
Shc1 (107156736): SHC-transforming protein 1 [K06279]
Mtor (107155502): serine/threonine-protein kinase mTOR [K07203; EC 2.7.11.1]
107151960: eukaryotic translation initiation factor 4E-binding protein 1-like [K07205]
Eif4ebp1 (107155339): eukaryotic translation initiation factor 4E-binding protein 1 [K07205]
Kras (107152729): GTPase KRas isoform X1 [K07827]
Nras (107156178): GTPase NRas [K07828]
Nf1 (107155286): neurofibromin 1 [K08052]
Tgfa (107137192): protransforming growth factor alpha isoform X1 [K08774]
Araf (107144326): serine/threonine-protein kinase A-Raf isoform X1 [K08845; EC 2.7.11.1]
Foxo3 (107154329): forkhead box protein O3 [K09408]
Gab1 (107141237): GRB2-associated-binding protein 1 [K09593]
Jak1 (107141689): tyrosine-protein kinase JAK1 isoform X1 [K11217; EC 2.7.10.2]
Bcl2l11 (107154151): bcl-2-like protein 11 isoform X1 [K16341]
Shc2 (107157391): SHC-transforming protein 2 [K17447]
Shc3 (107157649): SHC-transforming protein 3 [K17448]
Shc4 (107138120): SHC-transforming protein 4 [K17449]
Prkcb (107146552): protein kinase C beta type isoform X1 [K19662; EC 2.7.11.13]
Prkcg (107158898): protein kinase C gamma type [K19663; EC 2.7.11.13]
